Organism: Natronorubrum halalkaliphilum. Proteins placed by automatic annotation (unreviewed entries).

Sub-pathway: S-adenosyl-L-methionine from L-methionine
Step 1 of 1: methionine adenosyltransferase (EC 2.5.1.6). Genes: mat (GS429_19610, A0A6B0VR00)
  L-methionine + ATP + H2O = S-adenosyl-L-methionine + phosphate + diphosphate [RHEA:21080]

Pathway: S-adenosyl-L-methionine biosynthesis (amino-acid biosynthesis) in Natronorubrum halalkaliphilum.
